EMBL GEMs Sunxiuqinia dokdonensis DH1: Energy Metabolism
Organism: Sunxiuqinia dokdonensis DH1
6 reactions and 8 genes.
The model file names no subsystems; reactions are grouped by the subsystem or pathway that their identifiers have in BiGG, VMH, KEGG or MetaCyc, so a group may be only a fragment of its pathway.

- 2 Fe3+ [extracellular space] + Ubiquinol [cytosol] => 2 Fe2+ [extracellular space] + 2 H+ [extracellular space] + Ubiquinone [cytosol]. Quinon:iron(III) oxidoreductase, no gene assigned.
- 3 H+ [cytosol] + Nicotinamide adenine dinucleotide - reduced [cytosol] + Ubiquinone [cytosol] => Nicotinamide adenine dinucleotide [cytosol] + 2 H+ [extracellular space] + Ubiquinol [cytosol]. NADH dehydrogenase, encoded by WP_053180553.1 or WP_053187393.1 or WP_053187396.1.
- 3 H+ + Nicotinamide adenine dinucleotide - reduced + Ferredoxin (reduced form 4:2) => 2 H2 + Nicotinamide adenine dinucleotide + Ferredoxin (oxidized form 4:2) in the cytosol. Ferredoxin NADH linked hydrogenase, encoded by WP_053180552.1 and WP_053180553.1 and WP_053181649.1.
- 2 H2 + Nicotinamide adenine dinucleotide phosphate + Ferredoxin (oxidized form 4:2) <=> 3 H+ + Nicotinamide adenine dinucleotide phosphate - reduced + Ferredoxin (reduced form 4:2) in the cytosol. Ferredoxin NADPH linked hydrogenase, encoded by WP_053180552.1 and WP_053180553.1 and WP_053181649.1.
- Nicotinamide adenine dinucleotide - reduced + 2 Rubredoxin oxidized => H+ + Nicotinamide adenine dinucleotide + 2 Rubredoxin reduced in the cytosol. Rubredoxin oxidoreductase, encoded by WP_053179852.1 and WP_082326581.1.
- 4 H+ + O2 + 4 Rubredoxin reduced => 2 H2O + 4 Rubredoxin oxidized in the cytosol. Rubredoxin oxygen reductase, encoded by WP_053179852.1 and WP_053179885.1.

Genes: WP_053180552.1, WP_053180553.1, WP_053181649.1, WP_053187393.1, WP_053187396.1, WP_053179852.1, WP_082326581.1, WP_053179885.1